A KEGG organism pathway
Organism: Treponema vincentii (Prokaryotes > Bacteria > Spirochaetota > Treponema)
Projected from a reference pathway through KEGG orthologs, so not all of it need apply to this organism.

Genes
  secD (GWP43_02180): protein translocase subunit SecD [K03072]
  secF (GWP43_02185): protein translocase subunit SecF [K03074]
  secE (GWP43_10280): preprotein translocase subunit SecE [K03073]
  secG (GWP43_03090): preprotein translocase subunit SecG [K03075]
  secY (GWP43_12330): preprotein translocase subunit SecY [K03076]
  yajC (GWP43_02175): preprotein translocase subunit YajC [K03210]
  yidC (GWP43_02155): membrane protein insertase YidC [K03217]
  secA (GWP43_01650): preprotein translocase subunit SecA [K03070; EC 7.4.2.8]
  ftsY (GWP43_06445): signal recognition particle-docking protein FtsY [K03110]
  ffh (GWP43_02200): signal recognition particle protein [K03106; EC 3.6.5.4]

This pathway is Bacterial secretion system - Treponema vincentii.
KEGG pathway trz03070
Class: Environmental Information Processing > Membrane transport
